Vitamin D in inflammatory diseases
Organism: Pan troglodytes. WikiPathways WP4482.
This pathway was inferred from Homo sapiens pathway WP4482.gpml (WP4482_r136791) with a 96.0% conversion rate.
Classified as: vitamin D metabolic pathway; infectious disease pathway; inflammatory response pathway

Vitamin D in inflammatory diseases. 
Inhibition of the p38 MAP kinase pathway. Proinflammatory stimuli lead to p38MAP kinase phosphorylation and activation which subsequently induces expression of many proinflammatory proteins. MED14 is part of the mediator complex involved in the regulation of transcriptional initiation and it was found to form a complex with VDR and mediate ligand-dependent enhancement of transcription by the VDR. SMAD, NFAT and NFκB signaling and modulation of these signaling pathways by VDR/RXR.

Interactions (the order is not curated; it follows the arrows of the diagram):
1. Cell stress (UV-light, heat), proinflammatory cytokines growth factors -> MAP3K1
2. MAP3K1 -> MAP2K6
3. Proinflammatory cytokines, oxidative stress, UV light, Bacterial products e.g. LPS -> CHUK:IKBKB:IKBKG complex
4. CHUK:IKBKB:IKBKG complex -> NFKB1:RELA:NFKBIA complex
5. NFKB1:RELA:NFKBIA complex -> NFKBIA {P}
6. NFKB1:RELA:NFKBIA complex -> RELA:NFKB1 complex
7. TGFB receptor activation -> SMAD3 {P}
8. SMAD3 {P} -> SMAD4:SMAD3 {P} complex
9. SMAD4:SMAD3 {P} complex -> VDR:RXRA complex
10. VDR:RXRA complex -> SMAD4:SMAD3 {P} complex
11. T-cell receptor activation -> PPP3CA:PPP3R1 complex
12. PPP3CA:PPP3R1 complex -> NFATC1
13. Cortisol -> MED14:NR3C1:VDR complex
14. MED14:NR3C1:VDR complex stimulates DUSP1
15. DUSP1 -| MAPK14
16. MAPK14 -> IL6 and TNF expression inflammation, apoptosis, cell growth, cell differentiation
17. Vitamin D -> MED14:NR3C1:VDR complex
18. MAP2K3 -> MAPK14
19. NFATC1 {P} -> PPP3CA:PPP3R1 complex
20. RXRA:VDR complex stimulates NFKB1:RELA:NFKBIA complex
21. RXRA:VDR complex -| NFATC1
22. RXRA:VDR complex -| RELA:NFKB1 complex
23. DNA -> (IL6, TNF)

Also drawn, without a connecting line: IL6; TNF

Genes and proteins (22): NFKB1, CHUK, IKBKB, IKBKG, RELA, NFKBIA, IL6, TNF, RXRA, SMAD4, PPP3CA, PPP3R1, MAP2K3, SMAD3, NFATC1, DUSP1, MAPK14, MAP2K6, MAP3K1, VDR, MED14, NR3C1

Metabolites: Vitamin D, Cortisol

Diagram labels: Calcineurin; Induction; Nucleus; DNA
References:
- Lawrence T (2009) The nuclear factor NF-kappaB pathwayin inflammation. Cold Spring Harb Perspect Biol. PMID 20457564
- Wöbke TK et al. (2014) Vitamin D in inflammatory diseases. Front Physiol. PMID 25071589